Organism: Beta vulgaris subsp. vulgaris
Source: MapMan bin assignment (MapMan store resource 534)

Genes assigned to this bin (4):
bv5_098280_xpuu bv5_098370_hgqo bv_005510_pcnt bv5_098290_oqkf

MapMan bin: Polyamine metabolism > polyamine degradation > copper-containing amine oxidase (CuAO)
Identifier: 8.5.1
Parent bin: Polyamine metabolism > polyamine degradation
